Organism: Corchorus capsularis
Source: CcapsularisCyc enzyme list, placed on PMN pathways by enzyme name (computationally predicted pathway/genome database)

Reactions in order:
1. campesterol => campest-4-en-3β-ol (EC 5.3.3.1)
   no enzyme is linked to this step in the database
2. campest-4-en-3β-ol + NAD+ => campest-4-en-3-one + NADH + H+ (EC 1.1.1.357)
   no enzyme is linked to this step in the database
3. H+ + campest-4-en-3-one + dioxygen + NADPH => (22α)-hydroxy-campest-4-en-3-one + H2O + NADP+ (EC 1.14.13)
   enzyme: campest-4-en-3-one hydroxylase, encoded by CCACVL1_16114, CCACVL1_26190
4. H+ + campesterol + dioxygen + NADPH => (22α)-hydroxy-campesterol + H2O + NADP+ (EC 1.14.13)
   enzyme: campesterol,NADPH:oxygen oxidoreductase, encoded by CCACVL1_16114, CCACVL1_26190
5. (22α)-hydroxy-campesterol + an oxidized electron carrier => (22α)-hydroxy-campest-4-en-3-one + a reduced two electron carrier (EC 1.1.99)
   no enzyme is linked to this step in the database
6. H+ + (22α)-hydroxy-campest-4-en-3-one + NADPH => (22S,24R)-22-hydroxy-5α-ergostan-3-one + NADP+ (EC 1.3.1)
   no enzyme is linked to this step in the database
   follows step 3
7. H+ + campest-4-en-3-one + NADPH => (5α)-campestan-3-one + NADP+ (EC 1.3.1)
   no enzyme is linked to this step in the database
   follows step 2
8. H+ + (5α)-campestan-3-one + dioxygen + NADPH => (22S,24R)-22-hydroxy-5α-ergostan-3-one + H2O + NADP+ (EC 1.14.13)
   no enzyme is linked to this step in the database
9. (22S,24R)-22-hydroxy-5α-ergostan-3-one + a reduced two electron carrier => 6-deoxocathasterone + an oxidized electron carrier (EC 1.1)
   no enzyme is linked to this step in the database
   follows step 6
10. (5α)-campestan-3-one + a reduced two electron carrier => campestanol + an oxidized electron carrier (EC 1.1)
   no enzyme is linked to this step in the database
   follows step 7
11. H+ + campestanol + dioxygen + NADPH => 6-deoxocathasterone + H2O + NADP+ (EC 1.14.13)
   enzyme: campestanol hydroxylase, encoded by CCACVL1_16114, CCACVL1_26190
12. 6-deoxocathasterone + dioxygen + a reduced two electron carrier => 6-deoxoteasterone + H2O + an oxidized electron carrier (EC 1.14.99)
   enzyme: 6-deoxocathasterone hydroxylase, encoded by CCACVL1_09573
   follows step 9
13. 6-deoxoteasterone + an oxidized electron carrier => 3-dehydro-6-deoxoteasterone + a reduced two electron carrier (EC 1.1)
   no enzyme is linked to this step in the database
14. (22S,24R)-22-hydroxy-5α-ergostan-3-one + dioxygen + NADPH + H+ => 3-dehydro-6-deoxoteasterone + NADP+ + H2O (EC 1.14.13.112)
   enzyme: (22S)-22-hydroxy-5alpha-campestan-3-one C-23 hydroxylase, encoded by CCACVL1_26104, CCACVL1_18648
   follows step 6
15. H+ + (22α)-hydroxy-campest-4-en-3-one + NADPH + dioxygen => (22R,23R)-22,23-dihydroxy-campest-4-en-3-one + NADP+ + H2O (EC 1.14.13)
   enzyme: (22S)-22-hydroxy-campest-4-en-3-one C-23 hydroxylase, encoded by CCACVL1_26104, CCACVL1_18648
   follows step 5
16. H+ + (22α)-hydroxy-campesterol + NADPH + dioxygen => (22R,23R)-22,23-dihydroxycampesterol + NADP+ + H2O (EC 1.14.13)
   enzyme: (22S)-22-hydroxy-campesterol C-23 hydroxylase, encoded by CCACVL1_26104, CCACVL1_18648
   follows step 4
17. (22R,23R)-22,23-dihydroxycampesterol + an oxidized electron carrier => (22R,23R)-22,23-dihydroxy-campest-4-en-3-one + a reduced two electron carrier (EC 1.1.99)
   no enzyme is linked to this step in the database
18. (22R,23R)-22,23-dihydroxy-campest-4-en-3-one + a reduced two electron carrier => 3-dehydro-6-deoxoteasterone + an oxidized electron carrier (EC 1.1)
   no enzyme is linked to this step in the database
   follows step 15
19. 3-dehydro-6-deoxoteasterone + a reduced two electron carrier => 6-deoxotyphasterol + an oxidized electron carrier (EC 1.1)
   no enzyme is linked to this step in the database
   follows step 14, 13
20. a reduced two electron carrier + (22S,24R)-22-hydroxy-5α-ergostan-3-one => 3-epi-6-deoxocathasterone + an oxidized electron carrier (EC 1.1.99)
   no enzyme is linked to this step in the database
   follows step 6
21. H+ + 3-epi-6-deoxocathasterone + NADPH + dioxygen => 6-deoxotyphasterol + NADP+ + H2O (EC 1.14.13)
   enzyme: 3-epi-6-deoxocathasterone C-23 hydroxylase, encoded by CCACVL1_26104, CCACVL1_18648

Genes (5): CCACVL1_16114, CCACVL1_26190, CCACVL1_09573, CCACVL1_26104, CCACVL1_18648

The pathway described above is: brassinosteroid biosynthesis II

Identifier: PWY-2582
Synonyms: brassinosteroid biosynthesis - C-22 oxidation branch
Pathway class: Brassinosteroid Biosynthesis
Part of: superpathway of C28 brassinosteroid biosynthesis
Linked pathways: 6-deoxotyphasterol -> brassinosteroid biosynthesis I
Evidence in the reference record: experimental
References: PMID 10377996, 12376657, 17138693

Summary (from the reference record of this pathway):
Brassinosteroids are steroidal hormones that regulate the growth and development of plants. Brassinosteroids are C27, C28 and C29 steroids depending on their C-24 alkyl substituents. More than 50 free, naturally occurring brassinosteroids have been identified in plants, of which brassinolide (BL) is the most biologically active C28, and together with its C28 congeners, is distributed widely in the plant kingdom [PMID 15012241]. The biosynthesis pathway of brassinolide was initially elucidated using cultured Catharanthus roseus cells. Extensive metabolic studies suggested parallel-branched brassinolide pathways, namely the early and late C-6 oxidation pathways [PMID 14502988]. It has been proposed that the late C-6 oxidation pathway plays a predominant role in the light, whereas the early C-6 oxidation pathway is dominant in the dark (see brassinosteroid biosynthesis I) [PMID 10982435]. Recent studies suggest that there is a crosstalk between these parallel pathways, implying that they are not totally autonomous. The operation of an early C-22 oxidation branch of the brassinosteroid biosynthetic pathway has also been demonstrated [PMID 12376657]. The existence of this alternative biosynthesis branch has been postulated from the study of the Arabidopsis thaliana sax1 and det2 mutants. This novel bypass pathway is composed of C22-hydroxylated compounds. The sax1 phenotype could be rescued by application of synthetic 22α-hydroxy-campest-4-en-3-one and 22α-hydroxy-5α-campestan-3-one. These compounds have since been detected in planta [PMID 12376657, 11489171]. This C22α-hydroxy pathway seems to be active in the dark as, under those conditions, its compounds can also phenotypically restore dwf4 and det2 [PMID 10377996]. The Arabidopsis DWF4 which encodes a CYP90B1 monooxygenase was subsequently cloned. In vitro kinetic analysis showed that the Km value for campesterol was 9 times lower than that for campestanol, and that the catalytic efficiency (Kcat/Km) for campesterol was 325 times higher than that for campestanol [PMID 16460510]. In Arabidopsis seedlings, the concentration of campesterol was found to be 58 times higher than that of campestanol. Taken together it suggests that campesterol is the major substrate of CYP90B1 and that the C-22 hydroxylation branch is the main route of brassinosteroid biosynthesis in plants (at least in Arabidopsis) [PMID 16460510]. Additional shortcuts by C-23 hydroxylation have also been detected recently [PMID 17138693].
